A KEGG organism pathway
Organism: Vespula pensylvanica (western yellowjacket) (Eukaryotes > Animals > Insects > Hymenoptera)
The steps and any description are KEGG's general ones. This genome's genes are matched to them by orthology.

## Reaction sequence 1
Step 1: Palmitoyl-CoA => 3-Dehydrosphinganine. Palmitoyl-CoA + L-Serine <=> 3-Dehydrosphinganine + CoA + CO2 (R01281, EC 2.3.1.50). Catalysed by serine palmitoyltransferase: Spt-I (122631626), lace (122634962).
Step 2: 3-Dehydrosphinganine => Sphinganine. Sphinganine + NADP+ <=> 3-Dehydrosphinganine + NADPH + H+ (R02978, EC 1.1.1.102). Catalysed by 3-dehydrosphinganine reductase: Kdsr (122631570).
Step 3: Sphinganine => Dihydroceramide. Acyl-CoA + Sphinganine <=> CoA + Dihydroceramide (R06517, EC 2.3.1.291). Catalysed by sphingoid base N-palmitoyltransferase: schlank (122634726).
Step 4: Dihydroceramide => N-Acylsphingosine. Dihydroceramide + 2 Ferrocytochrome b5 + Oxygen + 2 H+ <=> N-Acylsphingosine + 2 Ferricytochrome b5 + 2 H2O (R06519, EC 1.14.19.17). Catalysed by sphingolipid 4-desaturase/C4-monooxygenase: ifc (122627648).
Step 5: N-Acylsphingosine => Sphingosine. N-Acylsphingosine + H2O <=> Fatty acid + Sphingosine (R01494, EC 3.5.1.23). Catalysed by alkaline ceramidase: bwa (122627375); neutral ceramidase: CDase (122628982).

## Reaction sequence 2
Step 1: Sphingosine => Sphingosine 1-phosphate. Sphingosine + ATP <=> Sphingosine 1-phosphate + ADP (R01926, EC 2.7.1.91). Catalysed by sphingosine kinase: Sk2 (122634361).
Step 2: Sphingosine 1-phosphate => Ethanolamine phosphate. Sphingosine 1-phosphate <=> Ethanolamine phosphate + Hexadecenal (R06516, EC 4.1.2.27). Catalysed by sphinganine-1-phosphate aldolase: Sply (122633913).

## Further reactions
N-Acylsphingosine => Glucosylceramide. UDP-glucose + N-Acylsphingosine <=> UDP + Glucosylceramide (R01497, EC 2.4.1.80). Catalysed by ceramide glucosyltransferase: GlcT (122630934).
Dihydroceramide => Sphinganine. Dihydroceramide + H2O <=> Fatty acid + Sphinganine (R06518, EC 3.5.1.23). Catalysed by neutral ceramidase: CDase.
Sphinganine => Sphinganine 1-phosphate. ATP + Sphinganine <=> ADP + Sphinganine 1-phosphate (R02976, EC 2.7.1.91). Catalysed by sphingosine kinase: Sk2.
Sphinganine 1-phosphate => Ethanolamine phosphate. Sphinganine 1-phosphate <=> Ethanolamine phosphate + Hexadecanal (R02464, EC 4.1.2.27). Catalysed by sphinganine-1-phosphate aldolase: Sply.
Sphinganine 1-phosphate => Sphinganine. Sphinganine 1-phosphate + H2O <=> Sphinganine + Orthophosphate (R06520, EC 3.1.3.4). Catalysed by phospholipid phosphatase: 122628327, wun (122631957); sphingosine-1-phosphate phosphatase 1: 122627828.
Phytoceramide => Phytosphingosine. Phytoceramide + H2O <=> Fatty acid + Phytosphingosine (R06528, EC 3.5.1.23). Catalysed by neutral ceramidase: CDase.
N-Acylsphingosine => Ceramide 1-phosphate. ATP + N-Acylsphingosine <=> ADP + Ceramide 1-phosphate (R01495, EC 2.7.1.138). Catalysed by ceramide kinase: Cerk (122631917).
Ceramide 1-phosphate => N-Acylsphingosine. Ceramide 1-phosphate + H2O <=> N-Acylsphingosine + Orthophosphate (R06522, EC 3.1.3.4). Catalysed by phospholipid phosphatase: 122628327, wun; sphingosine-1-phosphate phosphatase 1: 122627828.
N-Acylsphingosine => Ceramide phosphoethanolamine. CDP-ethanolamine + N-Acylsphingosine <=> CMP + Ceramide phosphoethanolamine (R01503, EC 2.7.8.48). Catalysed by ceramide phosphoethanolamine synthase: Cpes (122632296).
Sphingomyelin => N-Acylsphingosine. Sphingomyelin + H2O <=> N-Acylsphingosine + Choline phosphate (R02541, EC 3.1.4.12). Catalysed by sphingomyelin phosphodiesterase: 122627412; sphingomyelin phosphodiesterase 2: nSMase (122636725); sphingomyelin phosphodiesterase 4: 122633292.
N-Acylsphingosine <=> Sphingomyelin. N-Acylsphingosine + Phosphatidylcholine <=> Sphingomyelin + 1,2-Diacyl-sn-glycerol (R08969, EC 2.7.8.27). Catalysed by sphingomyelin synthase / ceramide phosphoethanolamine synthase / phosphatidylethanolamine phospholipase C: 122627627.
N-Acylsphingosine => Ceramide phosphoethanolamine. Phosphatidylethanolamine + N-Acylsphingosine <=> Ceramide phosphoethanolamine + 1,2-Diacyl-sn-glycerol (R13541, EC 2.7.8.48). Catalysed by sphingomyelin synthase / ceramide phosphoethanolamine synthase / phosphatidylethanolamine phospholipase C: 122627627; ceramide phosphoethanolamine synthase / phosphatidylethanolamine phospholipase C: SMSr (122629784).
Sphingosine => N-Acylsphingosine. Acyl-CoA + Sphingosine <=> CoA + N-Acylsphingosine (R01496, EC 2.3.1.291). Catalysed by sphingoid base N-palmitoyltransferase: schlank.
Glucosylceramide => N-Acylsphingosine. Glucosylceramide + H2O <=> D-Glucose + N-Acylsphingosine (R01498, EC 3.2.1.45). Catalysed by glucosylceramidase: 122631775.
Lactosylceramide => Glucosylceramide. Lactosylceramide + H2O <=> Glucosylceramide + D-Galactose (R03355, EC 3.2.1.23). Catalysed by beta-galactosidase: 122632778.
Gangliotriaosylceramide-II3 sulfate => Lactosylceramide sulfate. Gangliotriaosylceramide-II3 sulfate + H2O <=> Lactosylceramide sulfate + N-Acetyl-D-galactosamine (R12963, EC 3.2.1.52). Catalysed by hexosaminidase: 122630217, Hexo1 (122635237).
Sphingosine 1-phosphate => Sphingosine. Sphingosine 1-phosphate + H2O <=> Sphingosine + Orthophosphate (R06521, EC 3.1.3.4). Catalysed by phospholipid phosphatase: 122628327, wun; sphingosine-1-phosphate phosphatase 1: 122627828.
Globoside => alpha-D-Galactosyl-(1->4)-beta-D-galactosyl-(1->4)-beta-D-glucosyl-(1<->1)-ceramide. alpha-D-Galactosyl-(1->4)-beta-D-galactosyl-(1->4)-beta-D-glucosyl-(1<->1)-ceramide + N-Acetyl-D-galactosamine <=> Globoside + H2O (R04184, EC 3.2.1.52). Catalysed by hexosaminidase: 122630217, Hexo1.
D-Galactosyl-N-acetyl-D-galactosaminyl-(N-acetylneuraminyl)-D-galactosyl-D-glucosylceramide => N-Acetyl-D-galactosaminyl-(N-acetylneuraminyl)-D-galactosyl-D-glucosylceramide. D-Galactosyl-N-acetyl-D-galactosaminyl-(N-acetylneuraminyl)-D-galactosyl-D-glucosylceramide + H2O <=> N-Acetyl-D-galactosaminyl-(N-acetylneuraminyl)-D-galactosyl-D-glucosylceramide + D-Galactose (R04633, EC 3.2.1.23). Catalysed by beta-galactosidase: 122632778.
N-Acetyl-D-galactosaminyl-(N-acetylneuraminyl)-D-galactosyl-D-glucosylceramide => GM3. N-Acetyl-D-galactosaminyl-(N-acetylneuraminyl)-D-galactosyl-D-glucosylceramide + H2O <=> GM3 + N-Acetyl-D-galactosamine (R04586, EC 3.2.1.52). Catalysed by hexosaminidase: 122630217, Hexo1.
GA1 => GA2. GA1 + H2O <=> GA2 + D-Galactose (R05112, EC 3.2.1.23). Catalysed by beta-galactosidase: 122632778.
GA2 => Lactosylceramide. GA2 + H2O <=> Lactosylceramide + N-Acetyl-D-galactosamine (R03492, EC 3.2.1.52). Catalysed by hexosaminidase: 122630217, Hexo1.
D-Glucosylsphingosine => Sphingosine. D-Glucosylsphingosine + H2O <=> D-Glucose + Sphingosine (R13178, EC 3.2.1.45). Catalysed by glucosylceramidase: 122631775.

## Other genes on the map
Sap-r (122631376): prosaposin [K12382]

The pathway described above: Sphingolipid metabolism - Vespula pensylvanica (western yellowjacket)
KEGG pathway vps00600
Class: Metabolism > Lipid metabolism

## Modules complete in this genome
Sphingosine biosynthesis (M00099)
Sphingosine degradation (M00100)
Ceramide biosynthesis (M00094)
